Protein degradation > peptide tagging > Related-to-Ubiquitin (RUB/NEDD8)-anchor modification (neddylation) > RUB activating E1 complex
Chondrus crispus, MapMan bin assignment (Mercator4 X4, Ensembl Plants 39)

Identifier: 19.4.3.3
Parent bin: Protein degradation > peptide tagging > Related-to-Ubiquitin (RUB/NEDD8)-anchor modification (neddylation)
Child terms with annotated genes: Protein degradation > peptide tagging > Related-to-Ubiquitin (RUB/NEDD8)-anchor modification (neddylation) > RUB activating E1 complex > large component (ECR1) (1); Protein degradation > peptide tagging > Related-to-Ubiquitin (RUB/NEDD8)-anchor modification (neddylation) > RUB activating E1 complex > small component (AXR1/AXL) (1)

Protein degradation > peptide tagging > Related-to-Ubiquitin (RUB/NEDD8)-anchor modification (neddylation) > RUB activating E1 complex > large component (ECR1) (1):
- CHC_T00008644001 (ubiquitin-activating enzyme E1)

Protein degradation > peptide tagging > Related-to-Ubiquitin (RUB/NEDD8)-anchor modification (neddylation) > RUB activating E1 complex > small component (AXR1/AXL) (1):
- CHC_T00000795001 (hypothetical protein)
